Nucleotide Salvage Pathway in Alicyclobacillus acidocaldarius subsp acidocaldarius DSM 446
Subsystem of EMBL GEMs Alicyclobacillus acidocaldarius subsp acidocaldarius DSM 446, a genome-scale metabolic model of Alicyclobacillus acidocaldarius subsp acidocaldarius DSM 446. It holds 79 reactions and 41 genes.
The model file names no subsystems; reactions are grouped by the subsystem or pathway that their identifiers have in BiGG, VMH, KEGG or MetaCyc, so a group may be only a fragment of its pathway.

reaction | equation | compartment | EC | gene rule | PMID
ADK1: Adenylate kinase | AMP + ATP <-> 2 ADP | cytosol | 2.7.4.3 | WP_012811921.1 | -
ADK3: Adentylate kinase (GTP) | AMP + GTP <-> ADP + GDP | cytosol | 2.7.4.4 | WP_008337880.1 | -
ADNCYC: Adenylate cyclase | ATP -> CAMP + Diphosphate | cytosol | 4.6.1.1 | - | -
PDE1: 3',5'-cyclic-nucleotide phosphodiesterase | CAMP + H2O -> AMP + H+ | cytosol | 3.1.4.53 | WP_012812194.1 | -
ATPHs: ATP amine hydrolysis (spontaneous) | ATP + H+ + H2O -> ITP + Ammonium | cytosol | 3.5.4.18 | none (spontaneous) | -
NTP10: Nucleoside-triphosphatase (ITP) | H2O + ITP -> H+ + IDP + Phosphate | cytosol | 3.6.1.5 | WP_012810689.1 or WP_012810947.1 | -
NTPP9: Nucleoside triphosphate pyrophosphorylase (itp) | H2O + ITP -> H+ + IMP + Diphosphate | cytosol | 3.6.1.8 | WP_012809629.1 or WP_012811148.1 | -
NTD11: 5'-nucleotidase (IMP) | H2O + IMP -> Inosine + Phosphate | cytosol | 3.1.3.5 | WP_012809861.1 or WP_012810960.1 | -
PUNP5: Purine-nucleoside phosphorylase (Inosine) | Inosine + Phosphate <-> Hypoxanthine + Alpha-D-Ribose 1-phosphate | cytosol | 2.4.2.15 | WP_012812039.1 | -
HXPRT: Hypoxanthine phosphoribosyltransferase (Hypoxanthine) | Hypoxanthine + 5-Phospho-alpha-D-ribose 1-diphosphate -> IMP + Diphosphate | cytosol | 2.4.2.8 | WP_008340702.1 | -
PUNP6: Purine-nucleoside phosphorylase (Deoxyinosine) | Deoxyinosine + Phosphate <-> 2-Deoxy-D-ribose 1-phosphate + Hypoxanthine | cytosol | 2.4.2.4 | WP_012812039.1 | -
DURIPP: Deoxyuridine phosphorylase | Deoxyuridine + Phosphate <-> 2-Deoxy-D-ribose 1-phosphate + Uracil | cytosol | 2.4.2.4 | WP_012810139.1 | -
PUNP2: Purine-nucleoside phosphorylase (Deoxyadenosine) | Deoxyadenosine + Phosphate <-> 2-Deoxy-D-ribose 1-phosphate + Adenine | cytosol | 2.4.2.1 | WP_012812039.1 | -
PUNP4: Purine-nucleoside phosphorylase (Deoxyguanosine) | Deoxyguanosine + Phosphate <-> 2-Deoxy-D-ribose 1-phosphate + Guanine | cytosol | 2.4.2.4 | WP_012812039.1 | -
TMDPP: Thymidine phosphorylase | Phosphate + Thymidine <-> 2-Deoxy-D-ribose 1-phosphate + Thymine | cytosol | 2.4.2.4 | WP_012810139.1 | -
GUAPRT: Guanine phosphoribosyltransferase | Guanine + 5-Phospho-alpha-D-ribose 1-diphosphate -> GMP + Diphosphate | cytosol | 2.4.2.8 | WP_008340702.1 or WP_012811373.1 | -
GK1: Guanylate kinase (GMP:ATP) | ATP + GMP <-> ADP + GDP | cytosol | 2.7.4.8 | WP_008337880.1 | -
NTD9: 5'-nucleotidase (GMP) | GMP + H2O -> Guanosine + Phosphate | cytosol | 3.1.3.5 | WP_012809861.1 or WP_012810960.1 | -
PUNP3: Purine-nucleoside phosphorylase (Guanosine) | Guanosine + Phosphate <-> Guanine + Alpha-D-Ribose 1-phosphate | cytosol | 2.4.2.15 | WP_012812039.1 | -
PUNP1: Purine-nucleoside phosphorylase (Adenosine) | Adenosine + Phosphate <-> Adenine + Alpha-D-Ribose 1-phosphate | cytosol | 2.4.2.1 | WP_012811692.1 or WP_012812039.1 | -
ADPT: Adenine phosphoribosyltransferase | Adenine + 5-Phospho-alpha-D-ribose 1-diphosphate -> AMP + Diphosphate | cytosol | 2.4.2.8 | WP_012811373.1 | -
PUNP7: Purine-nucleoside phosphorylase (Xanthosine) | Phosphate + Xanthosine <-> Alpha-D-Ribose 1-phosphate + Xanthine | cytosol | 2.4.2.1 | WP_012812039.1 | -
PYNP2r: Pyrimidine-nucleoside phosphorylase (uracil) | Phosphate + Uridine <-> Alpha-D-Ribose 1-phosphate + Uracil | cytosol | 2.4.2.3 | WP_012810139.1 | -
UPPRT: Uracil phosphoribosyltransferase | 5-Phospho-alpha-D-ribose 1-diphosphate + Uracil -> Diphosphate + UMP | cytosol | 2.4.2.9 | WP_008339900.1 or WP_012810668.1 | -
NTD2: 5'-nucleotidase (UMP) | H2O + UMP -> Phosphate + Uridine | cytosol | 3.1.3.5 | WP_012809861.1 or WP_012810960.1 | -
UMPK: UMP kinase | ATP + UMP <-> ADP + UDP | cytosol | 2.7.4.4 | WP_012810764.1 or WP_012811016.1 | -
CSND: Cytosine deaminase | Cytosine + H+ + H2O -> Ammonium + Uracil | cytosol | 3.5.4.1 | WP_012809557.1 | -
CYTK1: Cytidylate kinase (CMP) | ATP + CMP <-> ADP + CDP | cytosol | 2.7.4.25 | WP_012811016.1 | -
NDPK3: Nucleoside-diphosphate kinase (ATP:CDP) | ATP + CDP <-> ADP + CTP | cytosol | 2.7.4.6 | WP_008341035.1 | -
NTP5: Nucleoside-triphosphatase (CTP) | CTP + H2O -> CDP + H+ + Phosphate | cytosol | 3.6.1.5 | WP_012810689.1 | -
RNDR3: Ribonucleoside-diphosphate reductase (CDP) | CDP + Reduced thioredoxin -> DCDP + H2O + Oxidized thioredoxin | cytosol | 1.17.4.1 | WP_012810252.1 or WP_012811181.1 or (WP_041708101.1 and WP_041708103.1) | -
CYTK2: Cytidylate kinase (dCMP) | ATP + DCMP <-> ADP + DCDP | cytosol | 2.7.4.25 | WP_012811016.1 | -
NDPK7: Nucleoside-diphosphate kinase (ATP:dCDP) | ATP + DCDP <-> ADP + DCTP | cytosol | 2.7.4.6 | WP_008341035.1 | -
NTPP3: Nucleoside triphosphate pyrophosphorylase (dctp) | DCTP + H2O -> DCMP + H+ + Diphosphate | cytosol | 3.6.1.65 | WP_012809629.1 | -
NTD3: 5'-nucleotidase (dCMP) | DCMP + H2O -> Deoxycytidine + Phosphate | cytosol | 3.1.3.89 | WP_012809861.1 or WP_012810960.1 | -
DCYTD: Deoxycytidine deaminase | Deoxycytidine + H+ + H2O -> Deoxyuridine + Ammonium | cytosol | 3.5.4.5 | - | -
DURIK1: Deoxyuridine kinase (ATP:Deoxyuridine) | ATP + Deoxyuridine -> ADP + DUMP + H+ | cytosol | 2.7.1.21 | WP_012809527.1 | -
NTD1: 5'-nucleotidase (dUMP) | DUMP + H2O -> Deoxyuridine + Phosphate | cytosol | 3.1.3.89 | WP_012809861.1 or WP_012810960.1 | -
URIDK2r: Uridylate kinase (dUMP) | ATP + DUMP <-> ADP + DUDP | cytosol | 2.7.4.9 | WP_012809575.1 or WP_012810764.1 or WP_012811016.1 | -
NDPK6: Nucleoside-diphosphate kinase (ATP:dUDP) | ATP + DUDP <-> ADP + DUTP | cytosol | 2.7.4.6 | WP_008341035.1 | -
DUTPDP: DUTP diphosphatase | DUTP + H2O -> DUMP + H+ + Diphosphate | cytosol | 3.6.1.23 | WP_012810785.1 | -
NTPP4: Nucleoside triphosphate pyrophosphorylase (ctp) | CTP + H2O -> CMP + H+ + Diphosphate | cytosol | 3.6.1.8 | WP_012809629.1 | -
RNTR3: Ribonucleoside triphosphate reductase  CTP | CTP + Reduced thioredoxin -> DCTP + H2O + Oxidized thioredoxin | cytosol | 1.17.4.2 | WP_012810279.1 | -
DGUNC: Diguanylate cyclase | 2 GTP -> 2 Diphosphate + Cyclic diguanosine monophosphate | cytosol | - | WP_012809504.1 or WP_012809673.1 or WP_012810113.1 or WP_012810114.1 or WP_012810548.1 or WP_012810565.1 or WP_012811258.1 or WP_012811380.1 or WP_012811861.1 or WP_012812072.1 | -
GTPHs: GTP amine hydrolysis (spontaneous) | GTP + H+ + H2O -> Ammonium + XTP | cytosol | - | none (spontaneous) | -
NTPP11: Nucleoside triphosphate pyrophosphorylase (xtp) | H2O + XTP -> H+ + Diphosphate + Xanthosine 5'-phosphate | cytosol | 3.6.1.66 | WP_012811148.1 | -
NTD10: 5'-nucleotidase (XMP) | H2O + Xanthosine 5'-phosphate -> Phosphate + Xanthosine | cytosol | 3.1.3.5 | WP_012809861.1 or WP_012810960.1 | -
LDGUNPD: Linear diguanylate phosphodiesterase | H2O + 5-Phosphoguanylyl(3->5)guanosine -> 2 GMP + H+ | cytosol | - | - | -
NDPK1: Nucleoside-diphosphate kinase (ATP:GDP) | ATP + GDP <-> ADP + GTP | cytosol | 2.7.4.6 | WP_008341035.1 | -
NDPK2: Nucleoside-diphosphate kinase (ATP:UDP) | ATP + UDP <-> ADP + UTP | cytosol | 2.7.4.6 | WP_008341035.1 | -
NTPP8: Nucleoside triphosphate pyrophosphorylase (utp) | H2O + UTP -> H+ + Diphosphate + UMP | cytosol | 3.6.1.8 | WP_012809629.1 | -
RNTR4: Ribonucleoside triphosphate reductase  UTP | Reduced thioredoxin + UTP -> DUTP + H2O + Oxidized thioredoxin | cytosol | 1.17.4.2 | WP_012810279.1 | -
NNATr: Nicotinate-nucleotide adenylyltransferase | ATP + H+ + Nicotinate D-ribonucleotide <-> Deamino-NAD+ + Diphosphate | cytosol | 2.7.7.18 | WP_012811299.1 | -
NTD4: 5'-nucleotidase (CMP) | CMP + H2O -> Cytidine + Phosphate | cytosol | 3.1.3.91 | WP_012809861.1 or WP_012810960.1 | -
CYTD: Cytidine deaminase | Cytidine + H+ + H2O -> Ammonium + Uridine | cytosol | 3.5.4.5 | WP_008341212.1 | -
NTD7: 5'-nucleotidase (AMP) | AMP + H2O -> Adenosine + Phosphate | cytosol | 3.1.3.5 | WP_012809861.1 or WP_012810960.1 | -
NTP3: Nucleoside-triphosphatase (GTP) | GTP + H2O -> GDP + H+ + Phosphate | cytosol | 3.6.5.6 | WP_012810689.1 | -
NTPP2: Nucleoside triphosphate pyrophosphorylase (gtp) | GTP + H2O -> GMP + H+ + Diphosphate | cytosol | 3.6.1.8 | WP_012809629.1 | -
NTPP6: Nucleoside triphosphate pyrophosphorylase (atp) | ATP + H2O -> AMP + H+ + Diphosphate | cytosol | 3.6.1.8 | WP_012809629.1 | -
RNDR1: Ribonucleoside-diphosphate reductase (ADP) | ADP + Reduced thioredoxin -> DADP + H2O + Oxidized thioredoxin | cytosol | 1.17.4.1 | WP_012810252.1 or WP_012811181.1 or (WP_041708101.1 and WP_041708103.1) | -
DADK: Deoxyadenylate kinase | ATP + DAMP <-> ADP + DADP | cytosol | 2.7.4.3 | WP_012810971.1 or WP_012811921.1 | -
NDPK8: Nucleoside-diphosphate kinase (ATP:dADP) | ATP + DADP <-> ADP + DATP | cytosol | 2.7.4.6 | WP_008341035.1 | -
DATPHs: DATP amine hydrolysis (spontaneous) | DATP + H+ + H2O -> DITP + Ammonium | cytosol | - | none (spontaneous) | -
NTPP10: Nucleoside triphosphate pyrophosphorylase (ditp) | DITP + H2O -> DIMP + H+ + Diphosphate | cytosol | 3.6.1.66 | WP_012809629.1 or WP_012811148.1 | -
NTD12: 5'-nucleotidase (dIMP) | DIMP + H2O -> Deoxyinosine + Phosphate | cytosol | - | - | -
NTPP5: Nucleoside triphosphate pyrophosphorylase (datp) | DATP + H2O -> DAMP + H+ + Diphosphate | cytosol | 3.6.1.19 | WP_012809629.1 | -
NTD6: 5'-nucleotidase (dAMP) | DAMP + H2O -> Deoxyadenosine + Phosphate | cytosol | 3.1.3.89 | WP_012809861.1 or WP_012810960.1 | -
RNDR2: Ribonucleoside-diphosphate reductase (GDP) | GDP + Reduced thioredoxin -> DGDP + H2O + Oxidized thioredoxin | cytosol | 1.17.4.1 | WP_012810252.1 or WP_012811181.1 or (WP_041708101.1 and WP_041708103.1) | -
NDPK5: Nucleoside-diphosphate kinase (ATP:dGDP) | ATP + DGDP <-> ADP + DGTP | cytosol | 2.7.4.6 | WP_008341035.1 | -
NTPP1: Nucleoside triphosphate pyrophosphorylase (dgtp) | DGTP + H2O -> DGMP + H+ + Diphosphate | cytosol | 3.6.1.19 | WP_012809629.1 | -
NTD8: 5'-nucleotidase (dGMP) | DGMP + H2O -> Deoxyguanosine + Phosphate | cytosol | 3.1.3.89 | WP_012809861.1 or WP_012810960.1 | -
RNDR4: Ribonucleoside-diphosphate reductase (UDP) | Reduced thioredoxin + UDP -> DUDP + H2O + Oxidized thioredoxin | cytosol | 1.17.4.1 | WP_012810252.1 or WP_012811181.1 or (WP_041708101.1 and WP_041708103.1) | -
RNTR1: Ribonucleoside triphosphate reductase  ATP | ATP + Reduced thioredoxin -> DATP + H2O + Oxidized thioredoxin | cytosol | 1.17.4.2 | WP_012810279.1 | -
RNTR2: Ribonucleoside triphosphate reductase  GTP | GTP + Reduced thioredoxin -> DGTP + H2O + Oxidized thioredoxin | cytosol | 1.17.4.2 | WP_012810279.1 | -
DTMPK: DTMP kinase | ATP + DTMP <-> ADP + DTDP | cytosol | 2.7.4.9 | WP_012809575.1 | -
NDPK4: Nucleoside-diphosphate kinase (ATP:dTDP) | ATP + DTDP <-> ADP + DTTP | cytosol | 2.7.4.6 | WP_008341035.1 | -
NTPP7: Nucleoside triphosphate pyrophosphorylase (dttp) | DTTP + H2O -> DTMP + H+ + Diphosphate | cytosol | 3.6.1.19 | WP_012809629.1 | -
NTD5: 5'-nucleotidase (dTMP) | DTMP + H2O -> Phosphate + Thymidine | cytosol | 3.1.3.89 | WP_012809861.1 or WP_012810960.1 | -
TMDK1: Thymidine kinase (ATP:thymidine) | ATP + Thymidine -> ADP + DTMP + H+ | cytosol | 2.7.1.21 | WP_012809527.1 | -